Organism: Gordonia rhizosphera NBRC 16068. Proteins placed by automatic annotation (unreviewed entries).

Member: thymidylate synthase (EC 2.1.1.45). Genes: thyA (GORHZ_154_00320, K6V6T9)
  dUMP + (6R)-5,10-methylene-5,6,7,8-tetrahydrofolate = 7,8-dihydrofolate + dTMP [RHEA:12104]
Member: thymidylate synthase (FAD) (EC 2.1.1.148). Genes: thyX (GORHZ_154_00430, K6WZG7)
  dUMP + (6R)-5,10-methylene-5,6,7,8-tetrahydrofolate + NADPH + H(+) = dTMP + (6S)-5,6,7,8-tetrahydrofolate + NADP(+) [RHEA:29043]

Pathway: dTTP biosynthesis (pyrimidine metabolism) in Gordonia rhizosphera NBRC 16068.
